One subsystem of AGORA2 Novosphingobium aricivorans DSM 12444, a genome-scale metabolic model of Novosphingobium aricivorans DSM 12444, version 2.01: 9 reactions and 15 genes.
Reactions are grouped by the subsystem they have in other AGORA2 strains.

reaction | equation | compartment | EC | gene rule | PMID
Carbamoyl-Phosphate Synthase (Glutamine-Hydrolysing) | 2 ATP + L-glutamine + H2O + Bicarbonate → 2 ADP + Carbamoyl phosphate + L-glutamate + 2 H+ + phosphate | cytoplasm | 6.3.5.5 | SARO_RS11225 and SARO_RS11220 | -
aspartate carbamoyltransferase | L-aspartate + Carbamoyl phosphate → N-Carbamoyl-L-aspartate + H+ + phosphate | cytoplasm | 2.1.3.2 | SARO_RS15545 | -
Dihydroorotase | (S)-dihydroorotate + H2O ⇌ N-Carbamoyl-L-aspartate + H+ | cytoplasm | 3.5.2.3 | SARO_RS15550 or SARO_RS04670 | -
CTP Synthase (Glutamine) | ATP + L-glutamine + H2O + UTP → ADP + CTP + L-glutamate + 2 H+ + phosphate | cytoplasm | 6.3.4.2 | SARO_RS10145 | -
dihydoorotic acid dehydrogenase (quinone8) | (S)-dihydroorotate + Ubiquinone-8 → Orotate + Ubiquinol-8 | cytoplasm | 1.3.5.2 | SARO_RS00965 | -
Orotidine-5-phosphate pyrophosphate phosphoribosyltransferase | Orotate + 5-Phospho-alpha-D-ribose 1-diphosphate → Orotidine 5-phosphate + Diphosphate | cytoplasm | 2.4.2.10 | SARO_RS04560 | -
Orotidine-5-Phosphate Decarboxylase | H+ + Orotidine 5-phosphate → CO2 + UMP | cytoplasm | 4.1.1.23 | SARO_RS06540 | -
dihydroorotic acid (menaquinone-8) | (S)-dihydroorotate + Menaquinone 8 → Menaquinol 8 + Orotate | cytoplasm | 1.3.5.2 | SARO_RS00965 | -
yUMP synthetase | alpha-D-Ribose 5-phosphate + uracil ⇌ H2O + Pseudouridine 5-phosphate | cytoplasm | 4.2.1.70 | (SARO_RS12505 and SARO_RS14670) or (SARO_RS15810 and unknown gene and SARO_RS15455 and unknown gene and SARO_RS06490 and SARO_RS14390) | -

Subsystem: Pyrimidine synthesis